A KEGG organism pathway
Organism: Leuconostoc lactis (Prokaryotes > Bacteria > Bacilli > Leuconostoc)
Projected from a reference pathway through KEGG orthologs, so not all of it need apply to this organism.

[Interactions and regulation (reference wiring, genes placed by orthology)]
BCR17_03845 [agrA] induces expression of BCR17_03845 [agrA].
Oxygen activates BCR17_05230 [ciaH].
BCR17_05230 [ciaH] activates BCR17_05225 [ciaR] by phosphorylation.
BCR17_05280 [luxS] is linked to R-THMF (relation type not given).

[Genes]
BCR17_05280: S-ribosylhomocysteine lyase [K07173; EC 4.4.1.21]
BCR17_07625: anthranilate synthase component I [K01657; EC 4.1.3.27]
BCR17_07630: aminodeoxychorismate/anthranilate synthase component II [K01658; EC 4.1.3.27]
BCR17_07840: hypothetical protein [K07667]
BCR17_01410: branched-chain amino acid ABC transporter substrate-binding protein [K01999]
BCR17_01405: ABC transporter permease [K01997]
BCR17_01400: branched-chain amino acid ABC transporter permease [K01998]
BCR17_01395: ABC transporter ATP-binding protein [K01995]
BCR17_01390: ABC transporter ATP-binding protein [K01996]
BCR17_07810: pectate lyase [K01728; EC 4.2.2.2]
BCR17_00230: riboflavin biosynthesis protein RibD [K11752; EC 3.5.4.26, 1.1.1.193]
BCR17_00040: hypothetical protein [K09936]
BCR17_03845: hypothetical protein [K07707]
BCR17_05230: two-component sensor histidine kinase [K14982; EC 2.7.13.3]
BCR17_05225: DNA-binding response regulator [K14983]
BCR17_01700: peptide ABC transporter substrate-binding protein [K15580]
BCR17_02865: ABC transporter substrate-binding protein [K15580]
BCR17_03480: ABC transporter substrate-binding protein [K15580]
BCR17_05290: peptide ABC transpoter substrate-binding protein [K15580]
BCR17_03475: peptide ABC transporter permease [K15581]
BCR17_03470: peptide ABC transporter permease [K15582]
BCR17_03465: peptide ABC transporter ATP-binding protein [K15583]
BCR17_03460: peptide ABC transporter substrate-binding protein [K10823]
BCR17_03740: peptide-binding protein [K02035]
BCR17_03750: peptide ABC transporter permease [K02033]
BCR17_03745: peptide transporter [K02034]
BCR17_03760: dipeptide/oligopeptide/nickel ABC transporter ATP-binding protein [K02031]
BCR17_02140: preprotein translocase YidC [K03217]
BCR17_03985: hypothetical protein [K03217]
BCR17_05085: preprotein translocase subunit SecE [K03073]
BCR17_02130: preprotein translocase subunit SecG [K03075]
BCR17_04835: preprotein translocase subunit SecY [K03076]
BCR17_02300: preprotein translocase subunit YajC [K03210]
BCR17_04675: preprotein translocase subunit SecA [K03070; EC 7.4.2.8]
BCR17_06115: signal recognition particle-docking protein FtsY [K03110]
BCR17_06125: signal recognition particle protein [K03106; EC 3.6.5.4]

[Compounds on the reference map, across all species]
Oxygen; Orthophosphate; Sulfate; Succinate semialdehyde; 4-Aminobutanoate; L-Noradrenaline; L-Adrenaline; L-Fucose; N-Butyryl-L-homoserine lactone; N-(3-Oxooctanoyl)homoserine lactone; N-Heptanoylhomoserine lactone; N-(3-Hydroxy-7-cis-tetradecenoyl)homoserine lactone; 2-Heptyl-3-hydroxy-quinolone; AI-2; 3',5'-Cyclic diGMP; CAI-1; N-Acyl-L-homoserine lactone; cis-11-Methyl-2-dodecenoic acid; 2-Heptyl-4(1H)-quinolone; N-(4-Coumaroyl)-L-homoserine lactone; (4S)-4-Hydroxy-5-phosphooxypentane-2,3-dione; N-(3-Hydroxybutanoyl)-L-homoserine lactone; N-Hexanoyl-L-homoserine lactone; N-(3-Oxohexanoyl)-L-homoserine lactone; N-Octanoyl-L-homoserine lactone; N-3-Hydroxyoctanoyl-L-homoserine lactone; N-3-Oxo-dodecanoyl-L-homoserine lactone; cis-2-Dodecenoic acid; AIP-1; CSP; CSP; Blp; SHP2; SHP3; cCF10; iCF10; cAD1; iAD1; ComX pheromone; PhrA pentapeptide; PhrC pentapeptide; PhrE pentapeptide; PhrF pentapeptide; PhrG pentapeptide; PhrH pentapeptide; PhrK pentapeptide; NprX peptide; PapR peptide; AIP-2; AIP-3; AIP-4; AgrD peptide; AgrD1 peptide; GBAP; R-THMF

This pathway is Quorum sensing - Leuconostoc lactis.
KEGG pathway llf02024
Class: Cellular Processes > Cellular community - prokaryotes

Quorum sensing (QS) is a regulatory system that allows bacteria to share information about cell density and adjust gene expression accordingly. All QS bacteria produce and release chemical signal molecules called autoinducers (AIs) that increase in concentration as a function of cell density. The most commonly studied AIs belong to one of the following three categories: acylated homoserine lactones, also referred to as AI-1, used by Gram-negative bacteria; peptide signals, used by Gram-positive bacteria; and AI-2, used by both Gram-negative and Gram-positive bacteria. QS can be divided into at least 4 steps: production of AIs by the bacterial cell; release of AIs, either actively or passively, into the surrounding environment; recognition of AIs by specific receptors; and leading to changes in gene regulation once they exceed a threshold concentration. The processes controlled by QS include virulence, competence, conjugation, antibiotic production, motility, sporulation, and biofilm formation.

[Related pathways]
Flagellar assembly
